Burn wound healing
Organism: Sus scrofa. WikiPathways WP5055.
This pathway was inferred from Homo sapiens pathway WP5055.gpml (WP5055_r122621) with a 84.0% conversion rate.
Classified as: fibroblast; keratinocyte; immune response pathway; myofibroblast cell; cell-extracellular matrix signaling pathway; endothelial cell

This pathway is part of a systematic review on currently known molecular players in burn wound healing in mammalians.

Interactions (the order is not curated; it follows the arrows of the diagram):
1. TGFB3 -> CNN2 RNA (dashed line)
2. TGFB2 -> CNN2 RNA (dashed line)
3. SFRP2 -> SNAI2 (dashed line)
4. SNAI2 -> BCL2 (dashed line)
5. TPT1 -> BCL2 (dashed line)
6. TPT1 -| BAX (dashed line)
7. TPT1 -| CASP3 (dashed line)
8. TPT1 -> hsa-miR-324-5p (dashed line)
9. hsa-miR-324-5p -| CDK16 (dashed line)
10. EGF stimulates TGFB1
11. TGFB1 -> CNN2 RNA (dashed line)
12. TGFB1 -> SMAD3 {P} (dashed line)
13. TGFB1 -> hsa-miR-181b (dashed line)
14. TGFB1 -> INHBA (dashed line)
15. TGFB1 -> SERPINH1 (dashed line)
16. TGFB1 -> MIR145 (dashed line)
17. TGFB1 -| MIR29B1
18. TGFB1 -> ACTA1 (dashed line)
19. TGFB1 -> COL1A1 (dashed line; PMID 27477081)
20. SMAD3 {P} -> FN1 RNA (dashed line)
21. SMAD3 {P} -> BRD4 (dashed line)
22. SMAD3 {P} -> TAGLN RNA (dashed line)
23. SMAD3 {P} -> Col1A1 RNA (dashed line)
24. BRD4 -> NOX4 (dashed line)
25. Col1A1 RNA is linked to COL1A1
26. COL1A1 is linked to COL1A1
27. hsa-miR-181b -| DCN
28. INHBA -> AKT1 {P} (dashed line)
29. AKT1 {P} -> COL1A1 (dashed line)
30. AKT1 {P} -> ACTA1 (dashed line)
31. SERPINH1 -> COL1A1 (dashed line)
32. MIR145 -| KLF4 (dashed line)
33. KLF4 -| ACTA1 (dashed line)
34. MIR29B1 -| SERPINH1 (dashed line)
35. MIR29B1 -| PECAM1 (dashed line)
36. MIR29B1 -| ACTA1
37. MIR29B1 -| COL1A1 (dashed line)
38. LGALS1 -> TGFB1 (dashed line)
39. HOTAIR RNA -| hsa-miR-126; hsa-miR-126 -| HOTAIR RNA
40. hsa-miR-126 -> VEGFA (dashed line)
41. hsa-miR-126 -> COL1A2 (dashed line)
42. hsa-miR-126 -| SCEL
43. hsa-miR-126 -> MMP9 (dashed line)
44. SCEL -| VEGFA
45. SCEL -| COL1A2
46. SCEL -| MMP9
47. XIST RNA -> COL1A1 (dashed line)
48. XIST RNA -| hsa-miR-29a
49. XIST RNA -> ACTA1 (dashed line)
50. XIST RNA -| hsa-miR-29b-3p
51. XIST RNA -> LIN28A (dashed line)
52. hsa-miR-29a -| VEGFA (dashed line)
53. hsa-miR-29a -| COL1A2 (dashed line)
54. hsa-miR-29a -| MMP7 (dashed line)
55. hsa-miR-29a -| JAG2 (dashed line)
56. hsa-miR-29a -| LIN28A
57. hsa-miR-29a -| NOTCH2 (dashed line)
58. hsa-miR-29a -| HCP5 RNA
59. hsa-miR-29a -| MIAT RNA
60. hsa-miR-29a -| GAS5 RNA
61. hsa-miR-29a -| LINC00338 RNA
62. LIN28A -> COL1A1 (dashed line)
63. LIN28A -> ACTA1 (dashed line)
64. hsa-miR-29b-3p -| COL1A1
65. hsa-miR-29b-3p -| ACTA1
66. FST -| INHBA (dashed line)
67. TNF -> NFKB1 (dashed line)
68. NFKB1 -> MIR29B1 (dashed line)
69. IL1B -> NFKB1 (dashed line)
70. IFNB1 -| KDR RNA (dashed line)
71. IFN-ALPHA-15 -| ACTA1 (dashed line)
72. IFN-ALPHA-15 -| KDR RNA (dashed line)
73. IFN-ALPHA-15 -| CXCL12 (dashed line)
74. IFN-ALPHA-15 -| CXCR4 (dashed line)
75. LPS -> CXCL12 (dashed line; PMID 22092795)
76. LPS binds TLR4
77. TLR4 -> MYD88 (dashed line)
78. TLR4 -> PGE2 (dashed line)
79. MYD88 -> CCL2 (dashed line)
80. MYD88 -> CXCL8 (dashed line)
81. MYD88 -> IL6 (dashed line)
82. HULC RNA -| COL1A1 (dashed line)
83. HULC RNA -| ACTA1 (dashed line)
84. HULC RNA -> MMP1 (dashed line)
85. HULC RNA -| MIR663B (dashed line)
86. HULC RNA -| TIMP1 (dashed line)
87. MIR663B -> TLR4 (dashed line)

Also drawn, without a connecting line: GROA; S10A9 (S100A9); FGFR2; hsa-miR-4485-3p; DCN; S100A6; FOXE1; FBN1; VIM RNA; CXCL14 RNA; S100A11; FILA; TNC; TPM3 RNA; ACHE; IL1A RNA; K2C6A; ELN; PFN1 RNA; ssc-mir-29b-1 (MIR29B-1); TNFAIP3 RNA; MMP28; SPARC RNA; ACHA7 (CHRNA7); TLR5 RNA; NFKBIZ RNA; MMP13 RNA; TLR6 RNA; NOD1 RNA; SFRP2; TLR7 RNA; ICAM1; TLR8 RNA; TLR1 RNA; FGFR4; CXCR2 (LOC100124654); FGFR3; MMP2; HEXD; SLUR1; TP53; NFKBIA RNA; Sulfate; TLR2 RNA; TLR3 RNA; TAGLN; ACh; SERPINH1; TLR9 RNA; Col1a1b RNA; HMGB1; bsmA; ADAM12 RNA; NOD2 RNA; FGFR1; SNAI2; Krt222; Activin; IL15; F13A1; LY96 RNA; CASP3; TIMP2 RNA; AMBP; MMP3 RNA; PECAM1; CD248 RNA; HGF; TIMP1 RNA; MMP1 RNA; PDGFRB; CXCR4; CD3E; Cspg4

Genes and proteins (124): DCN, EGF, hsa-miR-4485-3p, CXCL14, TPM3, VIM, PFN1, SPARC, TLR4, CXCL8, IL6, CCL2, MYD88, hsa-miR-181b, CHRNA7, ACHE, hsa-miR-29a, GAS5, HCP5, MIAT, LINC00338, LIN28A, hsa-miR-29b-3p, XIST, hsa-miR-126, SCEL, VEGFA, COL1A2, MMP9, HOTAIR, TGFB2, CNN2, TGFB3, FST, COL1A1, INHBA, AKT1, CXCR4, CXCL12, SMAD3, BRD4, FN1, Col1A1, NOX4, TAGLN, IFN-ALPHA-15, KLF4, MIR145, BCL2, SFRP2, SNAI2, IFNB1, KDR, PECAM1, ACTA1, SERPINH1, NFKB1, TGFB1, IL1B, MIR29B1, TNF, MIR29B-1, MMP13, FBN1, TNC, ELN, ICAM1, LOC100124654, IL1A, TNFAIP3, NFKBIZ, NFKBIA, ADAM12, FOXE1, CD248, FILA, MMP28, MMP1, MMP3, TIMP1, TIMP2, MMP2, TLR1, TLR2, TLR3, TLR5, TLR6, TLR7, TLR8, TLR9, NOD1, NOD2, LY96, S100A6, S100A9, S100A11, SLUR1, HMGB1, CASP3, F13A1, FGFR1, FGFR2, FGFR3, FGFR4, CD3E, IL15, Col1a1b, HGF, CSPG4, PDGFRB, KRT222, TP53, HEXD, AMBP, NOTCH2, MMP7, JAG2, LGALS1, HULC, MIR663B, TPT1, BAX, CDK16, hsa-miR-324-5p

Metabolites: LPS, PGE2, ACh, Sulfate

Diagram labels: Upregulated Genes; Up-& Down- regulated Genes; Sequencing Data; Downregulated Genes
Notes on components:
- DCN: delayed expression
- INHBA: = Activin A = EDF
- Activin: Fibroblasts, Histiocytes, Endothelial cells, Lymphocytes
Literature for components:
- LPS: PMID 20945369, 22092795
- PGE2: PMID 20945369
- DCN: PMID 25837671
- EGF: PMID 11573241
- GROA: PMID 7485389
- hsa-miR-4485-3p: PMID 32104287
- CXCL14 RNA: PMID 32102389
- TPM3 RNA: PMID 15625461
- VIM RNA: PMID 15625461
- PFN1 RNA: PMID 15625461
- SPARC RNA: PMID 15625461
- TLR4: PMID 20945369, 34017408
- CXCL8: PMID 20945369, 16385346, 32102389
- IL6: PMID 20945369, 32102389
- CCL2: PMID 20945369
- MYD88: PMID 20945369
- hsa-miR-181b: PMID 25837671
- ACHA7 (CHRNA7): PMID 27648692
- ACHE: PMID 27648692
- hsa-miR-29a: PMID 28771809, 26794609
- GAS5 RNA: PMID 28771809
- HCP5 RNA: PMID 28771809
- MIAT RNA: PMID 28771809
- LINC00338 RNA: PMID 28771809
- LIN28A: PMID 28771809
- hsa-miR-29b-3p: PMID 31540582
- XIST RNA: PMID 31540582, 28771809
- hsa-miR-126: PMID 31974341
- SCEL: PMID 31974341
- VEGFA: PMID 31974341, 18597619, 26794609
- COL1A2: PMID 31974341, 26794609
- MMP9: PMID 31974341, 16984440
- HOTAIR RNA: PMID 31974341
- TGFB2: PMID 16217483
- CNN2 RNA: PMID 16217483
- TGFB3: PMID 16217483
- FST: PMID 17576240
- COL1A1: PMID 17576240, 31540582, 28771809, 15086769, 27477081
- INHBA: PMID 17576240
- AKT1 {P}: PMID 17576240
- CXCR4: PMID 22092795, 16385346
- CXCL12: PMID 22092795, 16385346
- SMAD3 {P}: PMID 28182006
- BRD4: PMID 28182006
- FN1 RNA: PMID 28182006, 32102389
- Col1A1 RNA: PMID 28182006
- NOX4: PMID 28182006
- TAGLN RNA: PMID 28182006
- IFN-ALPHA-15: PMID 11685189, 18597619, 22092795
- KLF4: PMID 25876136
- MIR145: PMID 25876136
- BCL2: PMID 23226515, 34149889
- SFRP2: PMID 23226515
- SNAI2: PMID 23226515
- IFNB1: PMID 18597619
- KDR RNA: PMID 18597619
- PECAM1: PMID 27477081
- ACTA1: PMID 27477081, 11685189, 28182006, 25876136, 17576240, 31540582, 28771809, 10550323, 25998853, 22848228
- SERPINH1: PMID 27477081
- NFKB1: PMID 27477081
- TGFB1: PMID 27477081, 11685189, 25876136, 16217483, 17576240, 28182006, 25837671, 11573241, 32102389
- IL1B: PMID 27477081, 32102389
- MIR29B1: PMID 27477081
- TNF: PMID 27477081
- COL1A1: PMID 27477081
- ssc-mir-29b-1 (MIR29B-1): PMID 27477081
- MMP13 RNA: PMID 15086769
- FBN1: PMID 10550323
- TNC: PMID 10550323
- ELN: PMID 10550323
- ICAM1: PMID 7999272
- CXCR2 (LOC100124654): PMID 7485389
- TAGLN: PMID 32102389
- IL1A RNA: PMID 32102389
- TNFAIP3 RNA: PMID 32102389
- NFKBIZ RNA: PMID 32102389
- NFKBIA RNA: PMID 32102389
- ADAM12 RNA: PMID 32102389
- FOXE1: PMID 32102389
- CD248 RNA: PMID 32102389
- FILA: PMID 958880
- K2C6A: PMID 958880
- MMP28: PMID 15953044
- MMP1 RNA: PMID 16984440
- MMP3 RNA: PMID 16984440
- TIMP1 RNA: PMID 16984440
- TIMP2 RNA: PMID 16984440
- MMP2: PMID 16984440
- TLR1 RNA: PMID 20945369
- TLR2 RNA: PMID 20945369
- TLR3 RNA: PMID 20945369
- TLR5 RNA: PMID 20945369
- TLR6 RNA: PMID 20945369
- TLR7 RNA: PMID 20945369
- TLR8 RNA: PMID 20945369
- TLR9 RNA: PMID 20945369
- NOD1 RNA: PMID 20945369
- NOD2 RNA: PMID 20945369
- LY96 RNA: PMID 20945369
- S100A6: PMID 27256813
- S10A9 (S100A9): PMID 27256813
- S100A11: PMID 27256813
- SLUR1: PMID 27648692
- ACh: PMID 27648692
- HMGB1: PMID 27648692
- CASP3: PMID 27648692
- PECAM1: PMID 18597619
- bsmA: PMID 25998853
- F13A1: PMID 25998853
- FGFR1: PMID 12373339
- FGFR2: PMID 12373339
- FGFR3: PMID 12373339
- FGFR4: PMID 12373339
- CD3E: PMID 10469310
- IL15: PMID 10469310
- Col1a1b RNA: PMID 15086769
- HGF: PMID 16621453
- CXCR4: PMID 16385346
- Cspg4: PMID 22848228
- PDGFRB: PMID 22848228
- Krt222: PMID 22848228
- TP53: PMID 15296246
- Activin: PMID 17644256
- Sulfate: PMID 2656805
- HEXD: PMID 2656805
- AMBP: PMID 2656805
- NOTCH2: PMID 26794609
- MMP7: PMID 26794609
- JAG2: PMID 26794609
- LGALS1: PMID 33073427
- HULC RNA: PMID 34017408
- MIR663B: PMID 34017408
- MMP1: PMID 34017408
- TIMP1: PMID 34017408
- TPT1: PMID 34149889
- BAX: PMID 34149889
- CASP3: PMID 34149889
- CDK16: PMID 34149889
- hsa-miR-324-5p: PMID 34017408
References:
- Chen L et al. . PMID 23226515
- Castagnoli C et al. (1994) Similar ectopic expression of ICAM-1 and HLA class II molecules in hypertrophic scars following thermal injury. Burns. PMID 7999272
- Nanney LB et al. (1995) Distributions of melanoma growth stimulatory activity of growth-regulated gene and the interleukin-8 receptor B in human wound repair. Am J Pathol. PMID 7485389
- Cao W et al. (2019) LncRNA XIST promotes extracellular matrix synthesis, proliferation and migration by targeting miR-29b-3p/COL1A1 in human skin fibroblasts after thermal injury. Biol Res. PMID 31540582
- . PMID 958880
- . PMID 15296246
- Kwan P et al. (2015) MicroRNA 181b regulates decorin production by dermal fibroblasts and may be a potential therapy for hypertrophic scar. PLoS One. PMID 25837671
- Ghahary A et al. (2001) Keratinocyte differentiation inversely regulates the expression of involucrin and transforming growth factor beta1. J Cell Biochem. PMID 11573241
- . PMID 16621453
- . PMID 34149889
- Zhu Y et al. (2016) Overexpression of miR-29b reduces collagen biosynthesisby inhibiting heat shock protein 47 during skin wound healing. Transl Res. PMID 27477081
- Neely AN et al. (1997) Proteolytic activity in human burn wounds. Wound Repair Regen. PMID 16984440
- . PMID 27256813
- . PMID 2656805
- . PMID 17644256
- Jiang B et al. (2020) Down-regulation of long non-coding RNA HOTAIR promotes angiogenesis via regulating miR-126/SCEL pathways in burn wound healing. Cell Death Dis. PMID 31974341
- Chan RK et al. (2012) Development of a vascularized skin construct using adipose-derived stem cells from debrided burned skin. Stem Cells Int. PMID 22848228
- . PMID 12373339
- . PMID 15953044
- Fumagalli M et al. (2007) Imbalance between activin A and follistatin drives postburn hypertrophic scar formation in human skin. Exp Dermatol. PMID 17576240
- Avniel S et al. (2006) Involvement of the CXCL12/CXCR4 pathway in the recovery of skin following burns. J Invest Dermatol. PMID 16385346
- Costa AM et al. (1999) Mechanical forces induce scar remodeling. Study in non-pressure-treated versus pressure-treated hypertrophic scars. Am J Pathol. PMID 10550323
- Rong HT et al. (2020) Identification of differentially expressed miRNAs associated with thermal injury in epidermal stem cells based on RNA-sequencing. Exp Ther Med. PMID 32104287
- Gras C et al. (2015) miR-145 Contributes to Hypertrophic Scarring of the Skin by Inducing Myofibroblast Activity. Mol Med. PMID 25876136
- Colwell AS et al. (2005) Hypertrophic scar fibroblasts have increased connective tissue growth factor expression after transforming growth factor-beta stimulation. Plast Reconstr Surg. PMID 16217483
- . PMID 33073427
- Wu J et al. (2004) Gene expression of early hypertrophic scar tissue screened by means of cDNA microarrays. J Trauma. PMID 15625461
- Ding J et al. . PMID 22092795
- Guo L et al. (2018) Role of XIST/miR-29a/LIN28A pathway in denatured dermis and human skin fibroblasts (HSFs) after thermal injury. J Cell Biochem. PMID 28771809
- Hermanns-Lê T et al. (2015) Protomyofibroblast Pathway in Early Thermal Burn Healing. Skin Pharmacol Physiol. PMID 25998853
- . PMID 34017408
- Holmes CJ et al. (2017) Burn Injury Alters Epidermal Cholinergic Mediators and Increases HMGB1 and Caspase 3 in Autologous Donor Skin and Burn Margin. Shock. PMID 27648692
- Zhou J et al. (2016) Protective role of microRNA-29a in denatured dermis and skin fibroblast cells after thermal injury. Biol Open. PMID 26794609
- Ijaz T et al. (2017) Coordinate activities of BRD4 and CDK9 in the transcriptional elongation complex are required for TGFβ-induced Nox4 expression and myofibroblast transdifferentiation. Cell Death Dis. PMID 28182006
- . PMID 10469310
- Wang J et al. (2011) Toll-like receptors expressed by dermal fibroblasts contribute to hypertrophic scarring. J Cell Physiol. PMID 20945369
- Wang J et al. (2008) Improved scar in postburn patients following interferon-alpha2b treatment is associated with decreased angiogenesis mediated by vascular endothelial cell growth factor. J Interferon Cytokine Res. PMID 18597619
- Ali-Bahar M et al. (2004) Dermal fibroblasts from different layers of human skin are heterogeneous in expression of collagenase and types I and III procollagen mRNA. Wound Repair Regen. PMID 15086769
- Nedelec B et al. (2001) Myofibroblasts and apoptosis in human hypertrophic scars: the effect of interferon-alpha2b. Surgery. PMID 11685189
- Evdokiou A et al. (2020) Characterization of Burn Eschar Pericytes. J Clin Med. PMID 32102389